A KEGG organism pathway
Organism: Pediculus humanus corporis (human body louse) (Eukaryotes > Animals > Insects > other Insecta)
The steps and any description are KEGG's general ones. This genome's genes are matched to them by orthology.

Interactions and regulation (reference wiring, genes placed by orthology):
Phum_PHUM581100 [TGFBR1] phosphorylates Phum_PHUM033930 [SMAD3].
The complex of Phum_PHUM048740 [SH3GL]/Phum_PHUM463870 [SH3GLB1] + Phum_PHUM394550 [CBL] binds Phum_PHUM581050 [EGFR]/Phum_PHUM515380 [FGFR3].
The complex of Phum_PHUM082810 [EPN] + Phum_PHUM591970 [EPS15] binds Phum_PHUM581050 [EGFR]/Phum_PHUM515380 [FGFR3].
Phum_PHUM394550 [CBL] group (Phum_PHUM394550 [CBL], Phum_PHUM236520 [NEDD4], Phum_PHUM209440 [MDM2], Phum_PHUM129280 [TRAF6], Phum_PHUM474820 [RNF41], Phum_PHUM377480 [SMURF], Phum_PHUM249630 [WWP1]) ubiquitinates Phum_PHUM581050 [EGFR]/Phum_PHUM515380 [FGFR3].
Phum_PHUM462190 [VPS45] binds Phum_PHUM538070 [RBSN].
Phum_PHUM538070 [RBSN] binds Phum_PHUM490700 [EHD1]/Phum_PHUM210750 [EHD1].
Phum_PHUM490700 [EHD1]/Phum_PHUM210750 [EHD1] binds Phum_PHUM227200 [RAB11FIP1_2_5].
Phum_PHUM227200 [RAB11FIP1_2_5] binds Phum_PHUM103920 [RAB11A].
Phum_PHUM125160 [CHMP5] binds Phum_PHUM537990 [VPS4].
Phum_PHUM537990 [VPS4] binds Phum_PHUM059460 [VTA1].
Phum_PHUM171180 [CHMP7] binds Phum_PHUM039570 [CHMP4A_B].
Phum_PHUM039570 [CHMP4A_B] binds Phum_PHUM018060 [PDCD6IP].
Phum_PHUM288770 [CHMP1] binds the complex of Phum_PHUM537990 [VPS4] + Phum_PHUM059460 [VTA1] and Phum_PHUM061230 [CHMP2A]/Phum_PHUM569980 [CHMP2B].
Phum_PHUM430260 [HGS] binds Phum_PHUM584200 [STAM].
Phum_PHUM599100 [FAM125] binds Phum_PHUM018060 [PDCD6IP].

Genes:
Phum_PHUM217810: ADP-ribosylation factor, putative [K07941]
Phum_PHUM427040: phosphatidylinositol-4-phosphate 5-kinase type I, putative [K00889; EC 2.7.1.68]
Phum_PHUM064910: Phosphatidylinositol-4-phosphate 5-kinase type-2 beta, putative [K00889; EC 2.7.1.68]
Phum_PHUM612110: phopholipase D, putative [K01115; EC 3.1.4.4]
Phum_PHUM479450: dynamin, putative [K01528; EC 3.6.5.5]
Phum_PHUM105560: clathrin heavy chain, putative [K04646]
Phum_PHUM117610: hypothetical protein [K11824]
Phum_PHUM289210: AP-2 complex subunit mu-1, putative [K11826]
Phum_PHUM515120: clathrin coat assembly protein ap17, putative [K11827]
Phum_PHUM581100: SAX, putative [K04674; EC 2.7.11.30]
Phum_PHUM397040: zinc finger protein FYVE domain-containing protein, putative [K04679]
Phum_PHUM033930: smad, putative [K23605]
Phum_PHUM581050: Epidermal growth factor receptor precursor, putative [K04361; EC 2.7.10.1]
Phum_PHUM515380: tyrosine kinase receptor, putative [K05094; EC 2.7.10.1]
Phum_PHUM394550: E3 ubiquitin-protein ligase CBL, putative [K04707; EC 2.3.2.27]
Phum_PHUM048740: endophilin A, putative [K11247]
Phum_PHUM463870: endophilin B, putative [K11248]
Phum_PHUM523110: Amphiphysin, putative [K12562]
Phum_PHUM082810: Epsin-1, putative [K12471]
Phum_PHUM591970: eps-15, putative [K12472]
Phum_PHUM002930: hypothetical protein [K19366]
Phum_PHUM236520: E3 ubiquitin-protein ligase Nedd-4, putative [K10591; EC 2.3.2.26]
Phum_PHUM209440: ubiquitin-protein ligase E3 Mdm2, putative [K06643; EC 2.3.2.27]
Phum_PHUM129280: hypothetical protein [K03175; EC 2.3.2.27]
Phum_PHUM474820: RING finger protein, putative [K11981; EC 2.3.2.27]
Phum_PHUM377480: E3 ubiquitin-protein ligase Smurf1, putative [K04678; EC 2.3.2.26]
Phum_PHUM249630: E3 ubiquitin-protein ligase suppressor of deltex, putative [K05633; EC 2.3.2.26]
Phum_PHUM125910: Low density lipoprotein receptor adapter protein 1-B, putative [K12474]
Phum_PHUM404590: hypothetical protein [K12475]
Phum_PHUM014910: cAMP-dependent protein kinase catalytic subunit, putative [K00910; EC 2.7.11.15]
Phum_PHUM066650: cAMP-dependent protein kinase catalytic subunit, putative [K08291; EC 2.7.11.16]
Phum_PHUM578800: arrestin, putative [K04439]
Phum_PHUM447940: hypothetical protein [K04439]
Phum_PHUM577310: Neural Wiskott-Aldrich syndrome protein, putative [K23612]
Phum_PHUM137960: hypothetical protein [K17260]
Phum_PHUM623180: hypothetical protein [K18584]
Phum_PHUM581040: hypothetical protein [K18584]
Phum_PHUM389840: hypothetical protein [K05757]
Phum_PHUM529510: arp2/3, putative [K05758]
Phum_PHUM528670: arp2/3 complex 21 kD subunit, putative [K05756]
Phum_PHUM032340: arp2/3 complex 20 kD subunit, putative [K05755]
Phum_PHUM137530: arp2/3 complex 16 kD subunit, putative [K05754]
Phum_PHUM484760: Heat shock cognate 71 kDa protein, putative [K03283]
Phum_PHUM018540: Heat shock 70 kDa protein cognate, putative [K03283]
Phum_PHUM333930: Heat shock protein, putative [K03283]
Phum_PHUM126800: Heat shock protein 70 A2, putative [K03283]
Phum_PHUM538570: hypothetical protein [K18465]
Phum_PHUM519420: hypothetical protein [K18464]
Phum_PHUM491000: Tanabin, putative [K18462]
Phum_PHUM219780: cxyorf1, putative [K18461]
Phum_PHUM549390: hypothetical protein [K18463]
Phum_PHUM596730: F-actin capping protein subunit alpha, putative [K10364]
Phum_PHUM126830: F-actin capping protein subunit beta, putative [K10365]
Phum_PHUM607960: vacuolar protein sorting, putative [K18467]
Phum_PHUM156200: vacuolar protein sorting 26B-B, putative [K18466]
Phum_PHUM550160: vacuolar protein sorting, putative [K18468]
Phum_PHUM599390: Sorting nexin-12, putative [K17918]
Phum_PHUM222190: hypothetical protein [K11866; EC 3.4.19.12]
Phum_PHUM025720: rab9 and, putative [K07897; EC 3.6.5.2]
Phum_PHUM430260: Hepatocyte growth factor-regulated tyrosine kinase substrate, putative [K12182]
Phum_PHUM584200: Signal transducing adapter molecule, putative [K04705]
Phum_PHUM537110: hypothetical protein [K12183]
Phum_PHUM599100: hypothetical protein [K12186]
Phum_PHUM551520: hypothetical protein [K12184]
Phum_PHUM327990: odorant receptor, putative [K12185]
Phum_PHUM214090: hypothetical protein [K12185]
Phum_PHUM354250: vacuolar sorting protein SNF8, putative [K12188]
Phum_PHUM504150: hypothetical protein [K12190]
Phum_PHUM140590: vacuolar protein sorting protein, putative [K12189]
Phum_PHUM101540: Charged multivesicular body protein, putative [K12195]
Phum_PHUM039570: Charged multivesicular body protein 4C, putative [K12194]
Phum_PHUM460930: Charged multivesicular body protein, putative [K12193]
Phum_PHUM061230: Charged multivesicular body protein 2A, putative [K12191]
Phum_PHUM569980: Charged multivesicular body protein 2B, putative [K12192]
Phum_PHUM171180: protein CHMP7, putative [K15053]
Phum_PHUM537990: vacuolar sorting protein 4A, putative [K12196]
Phum_PHUM059460: hypothetical protein [K12199]
Phum_PHUM288770: Charged multivesicular body protein 1B, putative [K12197]
Phum_PHUM125160: Charged multivesicular body protein, putative [K12198]
Phum_PHUM401810: hypothetical protein [K19476]
Phum_PHUM018060: Programmed cell death 6-interacting protein, putative [K12200]
Phum_PHUM387360: Maspardin, putative [K19367]
Phum_PHUM386890: Sorting nexin-2, putative [K17917]
Phum_PHUM509260: Sorting nexin-6, putative [K17920]
Phum_PHUM305940: tyrosine-protein kinase Src64B, putative [K05704; EC 2.7.10.2]
Phum_PHUM309390: GTPase_rho, putative [K04513]
Phum_PHUM464840: Folate receptor alpha precursor, putative [K13649]
Phum_PHUM091630: GTP-binding nuclear protein RAN1, putative [K07889]
Phum_PHUM274790: Cytoplasmic linker protein, putative [K12480]
Phum_PHUM538070: Rabenosyn-5, putative [K12481]
Phum_PHUM490700: EH-domain-containing protein, putative [K12483]
Phum_PHUM210750: EH-domain-containing protein, putative [K12483]
Phum_PHUM462190: vacuolar protein sorting-associated protein, putative [K12479]
Phum_PHUM391120: Sorting nexin-4, putative [K17919]
Phum_PHUM042170: hypothetical protein [K07903]
Phum_PHUM450640: hypothetical protein [K07901]
Phum_PHUM240570: GTP-binding nuclear protein RAN1, putative [K07876]
Phum_PHUM103920: GTP-binding nuclear protein RAN1, putative [K07904]
Phum_PHUM227200: hypothetical protein [K12484]
Phum_PHUM578890: Kinesin heavy chain, putative [K10396; EC 5.6.1.3]
Phum_PHUM257850: hypothetical protein [K04237]
Phum_PHUM551890: Partitioning defective protein, putative [K06093]
Phum_PHUM529700: RAC protein kinase DRAC-PK85, putative [K06069; EC 2.7.11.13]
Phum_PHUM424410: RAC GTPase, putative [K04393]
Phum_PHUM433100: UBA domain-containing protein, putative [K12486]
Phum_PHUM320280: ARF GTPase-activating protein GIT2, putative [K12487]
Phum_PHUM503150: 130 kDa phosphatidylinositol 4,5-biphosphate-dependent ARF1 GTPase-activating protein, putative [K12488]
Phum_PHUM613940: Centaurin-beta, putative [K12489]
Phum_PHUM522550: Centaurin-gamma, putative [K12491]
Phum_PHUM582440: ADP-ribosylation factor GTPase-activating protein, putative [K12492]
Phum_PHUM261620: ADP-ribosylation factor GTPase-activating protein, putative [K12493]
Phum_PHUM221270: arf6 guanine nucleotide exchange factor, putative [K12494]
Phum_PHUM029790: IQ motif and Sec7 domain-containing protein, putative [K12495]
Phum_PHUM591140: Cytohesin-1, putative [K18441]
Phum_PHUM191910: Brefeldin A-inhibited guanine nucleotide-exchange protein, putative [K18442]
Phum_PHUM494780: golgi-specific brefeldin A-resistance guanine nucleotide exchange factor, putative [K18443]
Phum_PHUM523570: ADP-ribosylation factor, putative [K07937]
Phum_PHUM611380: ADP-ribosylation factor, putative [K07939]

The pathway described above: Endocytosis - Pediculus humanus corporis (human body louse)
KEGG pathway phu04144
Class: Cellular Processes > Transport and catabolism
